AGORA2 Olegusella massiliensis DSM 101849: Citric acid cycle
Organism: Olegusella massiliensis DSM 101849
7 reactions and 4 genes.
Reactions are grouped by the subsystem they have in other AGORA2 strains.

reaction | equation | compartment | EC | gene rule | PMID
aconitase (half-reaction A, Citrate hydro-lyase) | Citrate ⇌ cis-Aconitate + H2O | cytoplasm | 4.2.1.3 | BN4314_RS07400 | -
aconitase (half-reaction B, Isocitrate hydro-lyase) | cis-Aconitate + H2O ⇌ Isocitrate | cytoplasm | 4.2.1.3 | BN4314_RS07400 | -
fumarate reductase | 2-Demethylmenaquinol 8 + Fumarate → 2-Demethylmenaquinone 8 + Succinate | cytoplasm | 1.3.99.1 | - | -
fumarate reductase | Fumarate + Ubiquinol-8 → Ubiquinone-8 + Succinate | cytoplasm | 1.3.99.1 | - | -
Fumarase | Fumarate + H2O ⇌ L-malate | cytoplasm | 4.2.1.2 | BN4314_RS05860 | -
Oxaloacetate synthase, reversible | Citrate + CoA + H+ ⇌ Acetyl-CoA + H2O + Oxaloacetate | cytoplasm | 2.3.3.1, 2.3.3.3, 4.1.3.7 | BN4314_RS01360 | -
phosphoenolpyruvate carboxykinase | ATP + Oxaloacetate → ADP + CO2 + Phosphoenolpyruvate | cytoplasm | 4.1.1.49 | BN4314_RS07220 | -